Organism: Ceratophyllum demersum
Source: MapMan bin assignment (PLAZA 5.0)

Genes assigned to this bin (1):
- CDE02G3028

MapMan bin: Cell wall organisation > sporopollenin > biosynthesis > medium-chain fatty acid hydroxylase (DEX2)
Identifier: 21.8.1.7
Parent bin: Cell wall organisation > sporopollenin > biosynthesis
